Clusters of the STRING functional association network
Organism: Xenorhabdus szentirmaii DSM 16338

Pyridine nucleotide metabolic process, and NUDIX hydrolase domain: pncA, pip, yebF, nudL, nadE, ppnK, mtr, NUDT, npdA, nudF, pncB, nudE, nudC, CDL82971.1, nadR, mutT
Pyridine nucleotide metabolic process, and NUDIX domain: pncA, nadE, ppnK, npdA, nudF, pncB, nudE, nudC, CDL82971.1, nadR, mutT
Pyridine nucleotide biosynthetic process: pncA, nadE, ppnK, npdA, pncB, nadR
Mixed, incl. DNA integration, and Phenazine biosynthesis-like protein: rppH, yifL, dapF, CDL85702.1, xerC-4, CDL85705.1
Mixed, incl. Riboflavin metabolic process, and Cellular modified amino acid biosynthetic process: birA, murB, ribA, ribE, mviN, folK, panB, panC, cvpA, CDL82484.1, dedD, folC, CDL82489.1, dedA, truA, usg, pdxB, ribB, folB, folP, lrp, folE, ribE-2, ribA-2, CDL83209.1, ybaO, panE, pgpA, thiL, nusB, ribH, ribD, nrdR, CDL84144.1, CDL84145.1, ribA-3, CDL84148.1, CDL84149.1, ribF, asnA, asnC, mioC, murB-2, birA-2
Mixed, incl. Riboflavin metabolic process, and Cellular modified amino acid biosynthetic process: birA, murB, ribA, ribE, mviN, folK, panB, panC, ribB, folB, folP, lrp, folE, ribE-2, ribA-2, CDL83209.1, ybaO, panE, pgpA, thiL, nusB, ribH, ribD, nrdR, CDL84144.1, CDL84145.1, ribA-3, CDL84148.1, CDL84149.1, ribF, asnA, asnC, mioC, murB-2, birA-2
Riboflavin metabolic process, and Cellular modified amino acid biosynthetic process: ribA, ribE, mviN, folK, panB, panC, ribB, folB, folP, folE, ribE-2, ribA-2, CDL83209.1, panE, pgpA, thiL, nusB, ribH, ribD, nrdR, CDL84144.1, CDL84145.1, ribA-3, CDL84148.1, CDL84149.1, ribF
Riboflavin metabolic process, and Cellular modified amino acid biosynthetic process: ribA, ribE, mviN, folK, panB, panC, ribB, folB, folP, folE, ribE-2, ribA-2, CDL83209.1, panE, pgpA, thiL, nusB, ribH, ribD, nrdR, ribF
Riboflavin metabolic process: ribA, ribE, mviN, ribB, ribE-2, ribA-2, CDL83209.1, ribH, ribD, ribF
Riboflavin biosynthesis: ribA, ribE, ribB, ribH, ribD
Pantothenate biosynthesis, and Tetrahydrofolate biosynthetic process: folK, panB, panC, folB, folP, folE, panE
Mixed, incl. C-type lectin fold, and GTP cyclohydrolase II: CDL84144.1, CDL84145.1, ribA-3, CDL84148.1, CDL84149.1
Helix_turn_helix ASNC type, and Biotin-protein ligase activity: birA, murB, ybaO, asnC, murB-2, birA-2
Mixed, incl. Pseudouridine synthase TruA/RsuA/RluB/E/F, N-terminal, and D-isomer specific 2-hydroxyacid dehydrogenase, NAD-binding domain conserved site 1: CDL82489.1, dedA, truA, usg, pdxB
Mixed, incl. Pentose phosphate pathway, and Glycolysis: manA, gapA, purR, pykF, glk, pgi, eda, ldhA, pulA, pgm, glmM, fbp, fba, pgk, epd, tktA, malP, malQ, gnd, gpmA, mak, tal, nagE, nagB, nagA, nagC, rpiA, pfkA, tpiA, cytR, fbaB, zwf, hexR, pykA, rbsR, rbsK, rbsC, rbsA, yeiI, treB, fruR, eno
Mixed, incl. Glycolysis, and Pentose phosphate pathway: manA, gapA, pykF, glk, pgi, eda, ldhA, pulA, pgm, glmM, fbp, fba, pgk, epd, tktA, malP, malQ, gnd, gpmA, mak, tal, nagE, nagB, nagA, nagC, rpiA, pfkA, tpiA, fbaB, zwf, hexR, pykA, yeiI, treB, eno
Mixed, incl. Glycolysis, and Pentose-phosphate shunt: manA, gapA, pykF, glk, pgi, eda, ldhA, fbp, fba, pgk, epd, tktA, gnd, gpmA, mak, tal, nagE, nagB, nagA, nagC, rpiA, pfkA, tpiA, fbaB, zwf, hexR, pykA, yeiI, treB, eno
Glycolysis, and Pentose-phosphate shunt: gapA, pykF, pgi, ldhA, fba, pgk, epd, tktA, gnd, gpmA, tal, rpiA, pfkA, tpiA, zwf, pykA, eno
Glycolysis: gapA, pykF, pgi, fba, pgk, epd, pfkA, tpiA, pykA, eno
Glycolysis: fba, pgk, epd, tpiA, eno
Pentose-phosphate shunt: tktA, gnd, tal, rpiA, zwf
Mixed, incl. Glucokinase, and N-acetylglucosamine metabolic process: manA, glk, eda, mak, nagE, nagB, nagA, nagC, hexR, yeiI, treB
N-acetylglucosamine metabolic process, and ROK family: mak, nagE, nagB, nagA, nagC, treB
Alpha-D-phosphohexomutase, C-terminal, and Glycosyl hydrolase, all-beta: pulA, pgm, glmM, malP, malQ
LacI-type HTH domain, and Phosphomethylpyrimidine kinase: rbsR, rbsK, rbsC, rbsA, fruR
Phosphotransferase system (PTS): manX, manY, manZ, ptsH, ptsI, crr, licH, chbA, CDL81497.1, celA, fruK, ptsN, ptsO, ulaA, CDL82565.1, CDL82566.1, casB, arbF, arbG, murP, uxuB, CDL85012.1, CDL85041.1, CDL85084.1
Phosphotransferase system (PTS): manX, manY, manZ, ptsH, ptsI, crr, licH, chbA, CDL81497.1, celA, fruK, ptsN, ptsO, casB, arbF, arbG, murP, uxuB, CDL85041.1
Phosphotransferase system (PTS): manX, manY, manZ, ptsH, ptsI, crr, fruK, ptsN, ptsO, murP, uxuB, CDL85041.1
Carbohydrate import across plasma membrane: manX, manY, manZ, ptsN, ptsO
Starch and sucrose metabolism, and PRD domain: licH, chbA, CDL81497.1, celA, casB, arbF, arbG
Ascorbate and aldarate metabolism: ulaA, CDL82565.1, CDL82566.1, CDL85012.1, CDL85084.1
Enoyl-(Acyl carrier protein) reductase, and Carbohydrate import across plasma membrane: srlA, srlE, srlB, srlD, gutM
Inositol metabolic process, and RpiR-like, SIS domain: iolB, mocC, CDL82897.1, CDL82898.1, yidK, CDL82900.1, idhA, iolD, iolA-3, CDL82906.1
Inositol metabolic process: iolB, mocC, CDL82897.1, CDL82898.1, iolD
Pentose phosphate pathway, and Gluconate transporter: CDL80560.1, gntU, gntK, gntR, CDL81672.1, CDL81690.1, pgl, ybhA, cutC, livQ, CDL84712.1, purP
Gluconolactonase activity, and Purine nucleobase transport: CDL80560.1, CDL81690.1, livQ, CDL84712.1, purP
Mixed, incl. Quorum sensing, and Aldolase FbaB-like, archaeal-type: luxS, lsrG, lsrF, lsrR, lsrK, mtnN
Mixed, incl. Class II aldolase/adducin N-terminal, and Amino acid salvage: CDL81676.1, ygbM, ygbL, CDL81679.1, CDL81680.1, CDL81681.1, CDL82550.1, CDL82551.1, MTK, mtnA, fucA, CDL83096.1
Mixed, incl. Class II aldolase/adducin N-terminal, and 6-phosphogluconate dehydrogenase, NADP-binding: CDL81676.1, ygbM, ygbL, CDL81679.1, CDL81680.1
Amino acid salvage, and Class II aldolase/adducin N-terminal: CDL82550.1, CDL82551.1, MTK, mtnA, fucA
